Archaeosine-tRNA biosynthesis in Candidatus Nitrosopumilus salarius BD31

Class: tRNA modification. Proteins placed by automatic annotation (unreviewed entries).

Member: tRNA-guanine(15) transglycosylase (EC 2.4.2.48). Genes: tgtA (BD31_I0633, I3D1P5)
  guanosine(15) in tRNA + 7-cyano-7-carbaguanine = 7-cyano-7-carbaguanosine(15) in tRNA + guanine [RHEA:43164]
